AGORA2 Brachyspira aalborgi PC3517II: Lysine metabolism
Organism: Brachyspira aalborgi PC3517II
5 reactions and 5 genes.

1. Acetyl-L,L-diaminopimelate aminotransferase, EC 2.6.1.-
   2-Oxoglutarate + N6-Acetyl-LL-2,6-diaminoheptanedioate <=> N Acetyl L 2 amino 6 oxopimelate + L-glutamate  (cytosol)
   Genes: Brachyspira_aalborgi_PC3517II__.RAST.CDS.2359

2. N-acetyl-L,L-diaminopimelate deacetylase irreversible
   H2O + N6-Acetyl-LL-2,6-diaminoheptanedioate => LL-2,6-Diaminoheptanedioate + Acetate  (cytosol)
   Genes: Brachyspira_aalborgi_PC3517II__.RAST.CDS.1611 or Brachyspira_aalborgi_PC3517II__.RAST.CDS.289

3. diaminopimelate epimerase, EC 5.1.1.7
   LL-2,6-Diaminoheptanedioate <=> meso-2,6-Diaminoheptanedioate  (cytosol)
   Genes: Brachyspira_aalborgi_PC3517II__.RAST.CDS.512

4. diaminopimelate decarboxylase, EC 4.1.1.20
   meso-2,6-Diaminoheptanedioate + H+ => CO2 + L-lysine  (cytosol)
   Genes: Brachyspira_aalborgi_PC3517II__.RAST.CDS.2070

5. L-2-Amino-6-oxopimelate conversion to 2,3,4,5-Tetrahydrodipicolinate (spontaneous)
   L-2-Amino-6-oxopimelate => H2O + H+ + 2,3,4,5-Tetrahydrodipicolinate  (cytosol)